Pathway: Longevity regulating pathway - multiple species - Bubalus kerabau (carabao)
KEGG pathway bke04213
Organism: Bubalus kerabau (carabao) (Eukaryotes > Animals > Mammals > Artiodactyla)
Projected from a reference pathway through KEGG orthologs, so not all of it need apply to this organism.
Only part of this genome's gene assignments is listed here.
Class: Organismal Systems > Aging

Aging is a complex process of accumulation of molecular, cellular, and organ damage, leading to loss of function and increased vulnerability to disease and death. Despite the complexity of aging, recent work has shown that dietary restriction (DR) and genetic down-regulation of nutrient-sensing pathways, namely IIS (insulin/insulin-like growth factor signalling) and TOR (target-of- rapamycin) can substantially increase healthy life span of laboratory model organisms. These nutrient signaling pathways are conserved in various organisms. In worms, flies, and mammals, DR reduces signalling through IIS/TOR pathways, deactivating the PI3K/Akt/TOR intracellular signalling cascade and consequently activating the antiaging FOXO family transcription factor(s). In yeast, the effects of DR on life- span extension are associated with reduced activities of the TOR/Sch9 and Ras/PKA pathways and require the serine-threonine kinase Rim15 and transcription factors Gis1 and Msn2/4. These transcription factors (FOXO, DAF-16, Gis1, and Msn2/4) transactivate genes involved in resistance to oxidative stress, energy metabolism, DNA damage repair, glucose metabolism, autophagy and protection of proteins by chaperones.

Interactions and regulation (reference wiring, genes placed by orthology):
* INS activates INSR.
* INSR activates IRS1 group (IRS1, IRS2, IRS4, 129637966 [IRS3]).
* IRS1 group activates PIK3CA group (PIK3CA, PIK3CB, PIK3CD, PIK3R2, PIK3R1, PIK3R3).
* PIK3CA group activates Phosphatidylinositol-3,4,5-trisphosphate.
* Phosphatidylinositol-3,4,5-trisphosphate activates AKT2/AKT1/AKT3.
* AKT2/AKT1/AKT3 activates ADCY1 group (ADCY1, ADCY2, ADCY3, ADCY4, ADCY5, ADCY6, ADCY7, ADCY8, ADCY9).
* AKT2/AKT1/AKT3 inhibits FOXO1/FOXO3 by phosphorylation.
* AKT2/AKT1/AKT3 activates MTOR/RPTOR/AKT1S1 by phosphorylation.
* AKT2/AKT1/AKT3 indirectly activates PRKAA1 group (PRKAA1, PRKAA2, PRKAB1, PRKAB2, PRKAG3, PRKAG1, PRKAG2).
* ADCY1 group activates 3',5'-Cyclic AMP.
* 3',5'-Cyclic AMP activates PRKACA/PRKACB.
* PRKACA/PRKACB inhibits FOXO1/FOXO3 by phosphorylation.
* FOXO1/FOXO3 induces expression of SOD2, CAT and ATG5.
* PRKAA1 group inhibits MTOR/RPTOR/AKT1S1.
* MTOR/RPTOR/AKT1S1 activates RPS6KB1/RPS6KB2 by phosphorylation.
* IGF1 activates IGF1R.
* IGF1R activates HRAS/KRAS/NRAS.
* HRAS/KRAS/NRAS activates PIK3CA group.
* INS/IGF1 activates IGF1R.
* IGF1R activates IRS1 and PIK3CA group.
* IRS1 activates PIK3CA group.
* AKT2/AKT1/AKT3 inhibits FOXO3 by phosphorylation.
* AKT2/AKT1/AKT3 activates MTOR/RPTOR by phosphorylation.
* FOXO3 induces expression of SOD2/SOD1 and HSPA8 group (HSPA8, HSPA1L, HSPA1B, HSPA6, CRYAB, 129645751 [HSPA1_6_8]).
* MTOR/RPTOR activates RPS6KB1/RPS6KB2 by phosphorylation.
* MTOR/RPTOR inhibits EIF4EBP2.
* EIF4EBP2 induces expression of SOD2/SOD1 and HSPA8 group.
* PRKAA1 group inhibits MTOR/RPTOR.
* INSR activates IRS1 and PIK3CA/PIK3CB/PIK3CD.
* IRS1 activates PIK3CA/PIK3CB/PIK3CD.
* PIK3CA/PIK3CB/PIK3CD activates Phosphatidylinositol-3,4,5-trisphosphate.
* RPS6KB1/RPS6KB2 inhibits FOXA2.
* FOXA2 induces expression of SOD2 and CAT.
* FOXO3 induces expression of SOD2 and CAT.

Genes:
* PIK3CA (129643848): phosphatidylinositol-4,5-bisphosphate 3-kinase catalytic subunit alpha/beta/delta [K00922; EC 2.7.1.153]
* PIK3CB (129644127): phosphatidylinositol-4,5-bisphosphate 3-kinase catalytic subunit alpha/beta/delta [K00922; EC 2.7.1.153]
* PIK3CD (129653077): phosphatidylinositol-4,5-bisphosphate 3-kinase catalytic subunit alpha/beta/delta [K00922; EC 2.7.1.153]
* PIK3R2 (129623668): phosphoinositide-3-kinase regulatory subunit alpha/beta/delta [K02649]
* PIK3R1 (129633234): phosphoinositide-3-kinase regulatory subunit alpha/beta/delta [K02649]
* PIK3R3 (129655509): phosphoinositide-3-kinase regulatory subunit alpha/beta/delta [K02649]
* HRAS (129652171): GTPase HRas [K02833]
* HSPA8 (129628869): heat shock 70kDa protein 1/6/8 [K03283]
* HSPA1L (129645748): heat shock 70kDa protein 1/6/8 [K03283]
* 129645751: heat shock 70kDa protein 1/6/8 [K03283]
* HSPA1B (129645753): heat shock 70kDa protein 1/6/8 [K03283]
* HSPA6 (129656605): heat shock 70kDa protein 1/6/8 [K03283]
* CLPB (129629171): ATP-dependent Clp protease ATP-binding subunit ClpB [K03695]
* CAT (129629306): catalase [K03781; EC 1.11.1.6]
* PRKACA (129624783): protein kinase A [K04345; EC 2.7.11.11]
* PRKACB (129655220): protein kinase A [K04345; EC 2.7.11.11]
* AKT2 (129630832): RAC serine/threonine-protein kinase [K04456; EC 2.7.11.1]
* AKT1 (129633877): RAC serine/threonine-protein kinase [K04456; EC 2.7.11.1]
* AKT3 (129652971): RAC serine/threonine-protein kinase [K04456; EC 2.7.11.1]
* INS (129653550): insulin [K04526]
* INSR (129626178): insulin receptor [K04527; EC 2.7.10.1]
* SOD2 (129620229): superoxide dismutase, Fe-Mn family [K04564; EC 1.15.1.1]
* SOD1 (129643336): superoxide dismutase, Cu-Zn family [K04565; EC 1.15.1.1]
* RPS6KB1 (129649709): ribosomal protein S6 kinase beta [K04688; EC 2.7.11.1]
* RPS6KB2 (129652260): ribosomal protein S6 kinase beta [K04688; EC 2.7.11.1]
* IGF1R (129634393): insulin-like growth factor 1 receptor [K05087; EC 2.7.10.1]
* IGF1 (129648700): insulin-like growth factor 1 [K05459]
* HDAC2 (129619781): histone deacetylase 1/2 [K06067; EC 3.5.1.98]
* HDAC1 (129646904): histone deacetylase 1/2 [K06067; EC 3.5.1.98]
* IRS2 (129624768): insulin receptor substrate 2 [K07187]
* PRKAA1 (129633365): 5'-AMP-activated protein kinase, catalytic alpha subunit [K07198; EC 2.7.11.31]
* PRKAA2 (129655402): 5'-AMP-activated protein kinase, catalytic alpha subunit [K07198; EC 2.7.11.31]
* PRKAB1 (129629873): 5'-AMP-activated protein kinase, regulatory beta subunit [K07199]
* PRKAB2 (129654845): 5'-AMP-activated protein kinase, regulatory beta subunit [K07199]
* PRKAG3 (129646769): 5'-AMP-activated protein kinase, regulatory gamma subunit [K07200]
* PRKAG1 (129653254): 5'-AMP-activated protein kinase, regulatory gamma subunit [K07200]
* PRKAG2 (129659682): 5'-AMP-activated protein kinase, regulatory gamma subunit [K07200]
* FOXO1 (129624406): forkhead box protein O1 [K07201]
* MTOR (129653055): serine/threonine-protein kinase mTOR [K07203; EC 2.7.11.1]
* RPTOR (129648732): regulatory associated protein of mTOR [K07204]
* KRAS (129646279): GTPase KRas [K07827]
* NRAS (129654901): GTPase NRas [K07828]
* FOXA2 (129624936): forkhead box protein A2, hepatocyte nuclear factor 3-beta [K08035]
* ADCY1 (129659379): adenylate cyclase 1 [K08041; EC 4.6.1.1]
* ADCY2 (129633165): adenylate cyclase 2 [K08042; EC 4.6.1.1]
* ADCY3 (129623391): adenylate cyclase 3 [K08043; EC 4.6.1.1]
* ADCY4 (129621022): adenylate cyclase 4 [K08044; EC 4.6.1.1]
* ADCY5 (129643624): adenylate cyclase 5 [K08045; EC 4.6.1.1]
* ADCY6 (129653060): adenylate cyclase 6 [K08046; EC 4.6.1.1]
* ADCY7 (129632329): adenylate cyclase 7 [K08047; EC 4.6.1.1]
* ADCY8 (129626579): adenylate cyclase 8 [K08048; EC 4.6.1.1]
* ADCY9 (129638001): adenylate cyclase 9 [K08049; EC 4.6.1.1]
* ATG5 (129619863): autophagy-related protein 5 [K08339]
* FOXO3 (129619834): forkhead box protein O3 [K09408]
* CRYAB (129628524): crystallin, alpha B [K09542]
* IRS1 (129646832): insulin receptor substrate 1 [K16172]
* AKT1S1 (129631942): proline-rich AKT1 substrate 1 [K16184]
* 129637966: insulin receptor substrate 3 [K17445]
* IRS4 (129639070): insulin receptor substrate 4 [K17446]
* EIF4EBP2 (129619742): eukaryotic translation initiation factor 4E binding protein 2 [K18644]
